Tetrahydrofolate interconversion in Altericroceibacterium spongiae

Class: One-carbon metabolism. Proteins placed by automatic annotation (unreviewed entries).

Member: glycine hydroxymethyltransferase (EC 2.1.2.1); D-alanine 2-hydroxymethyltransferase (EC 2.1.2.7). Genes: glyA (D6851_14625, A0A420ECK1)
  (6R)-5,10-methylene-5,6,7,8-tetrahydrofolate + glycine + H2O = (6S)-5,6,7,8-tetrahydrofolate + L-serine [RHEA:15481]
  (6R)-5,10-methylene-5,6,7,8-tetrahydrofolate + D-alanine + H2O = 2-methylserine + (6S)-5,6,7,8-tetrahydrofolate [RHEA:10064]
Member: methylenetetrahydrofolate reductase (NADH) (EC 1.5.1.54); methylenetetrahydrofolate reductase [NAD(P)H] (EC 1.5.1.20). Genes: D6851_10890 (A0A420EJ08)
  (6S)-5-methyl-5,6,7,8-tetrahydrofolate + NAD(+) = (6R)-5,10-methylene-5,6,7,8-tetrahydrofolate + NADH + H(+) [RHEA:19821]
Member: methylenetetrahydrofolate dehydrogenase (NADP(+)) (EC 1.5.1.5); methenyltetrahydrofolate cyclohydrolase (EC 3.5.4.9). Genes: folD (D6851_10900, A0A420EIV5), folD (D6851_05095, A0A420EPJ8)
  (6R)-5,10-methylene-5,6,7,8-tetrahydrofolate + NADP(+) = (6R)-5,10-methenyltetrahydrofolate + NADPH [RHEA:22812]
  (6R)-5,10-methenyltetrahydrofolate + H2O = (6R)-10-formyltetrahydrofolate + H(+) [RHEA:23700]
